One subsystem of KBase model GCF_000769655.1, a genome-scale metabolic model of Thermococcus eurythermalis: 3 reactions.
The model file names no subsystems; reactions are grouped by the subsystem or pathway that their identifiers have in BiGG, VMH, KEGG or MetaCyc, so a group may be only a fragment of its pathway.

reaction | equation | compartment | EC | gene rule | PMID
UDP-N-acetylmuramate:L-alanine ligase (ADP-forming) | ATP + L-Alanine + UDP-MurNAc → ADP + Phosphate + H+ + UDP-N-acetylmuramoyl-L-alanine | cytosol | 6.3.2.8 | - | -
UDP-N-acetylmuramoyl-L-alanine:D-glutamate ligase(ADP-forming) | ATP + D-Glutamate + UDP-N-acetylmuramoyl-L-alanine → ADP + Phosphate + H+ + UDP-N-acetylmuramoyl-L-alanyl-D-glutamate | cytosol | 6.3.2.9 | - | -
glutamate racemase | L-Glutamate → D-Glutamate | cytosol | 5.1.1.3 | - | -

Subsystem: D-Glutamine and D-glutamate metabolism